Creatine biosynthesis in Vidua macroura

Class: Amine and polyamine biosynthesis. Proteins placed by automatic annotation (unreviewed entries).

Sub-pathway: creatine from L-arginine and glycine
Step 1 of 2: glycine amidinotransferase (EC 2.1.4.1). Genes: Gatm (VIDMAC_R11543, A0A852E943)
  L-arginine + glycine = guanidinoacetate + L-ornithine [RHEA:13201]
